Haecon_GEMv0.0 (haecon-GEM): Transport reactions (part 5 of 15)
Organism: Haemonchus contortus
3417 reactions and 175 genes.

759. MAR05667
   Na+ [extracellular] + phenylalanine [cytosol] + tryptophan [extracellular] => Na+ [cytosol] + phenylalanine [extracellular] + tryptophan [cytosol]
   Genes: V3C99_004581 or V3C99_007156
   Evidence: PMID 14770309, 14770310

760. MAR05683
   Na+ [extracellular] + phenylalanine [extracellular] + tyrosine [cytosol] => Na+ [cytosol] + phenylalanine [cytosol] + tyrosine [extracellular]
   Genes: V3C99_004581
   Evidence: PMID 14770309, 14770310

761. MAR05698
   Na+ [extracellular] + phenylalanine [cytosol] + tyrosine [extracellular] => Na+ [cytosol] + phenylalanine [extracellular] + tyrosine [cytosol]
   Genes: V3C99_004581
   Evidence: PMID 14770309, 14770310

762. MAR05686
   Na+ [extracellular] + phenylalanine [extracellular] + proline [cytosol] => Na+ [cytosol] + phenylalanine [cytosol] + proline [extracellular]
   Genes: V3C99_004581
   Evidence: PMID 14770309, 14770310

763. MAR05743
   Na+ [extracellular] + phenylalanine [cytosol] + proline [extracellular] => Na+ [cytosol] + phenylalanine [extracellular] + proline [cytosol]
   Genes: V3C99_004581
   Evidence: PMID 14770309, 14770310

764. MAR05688
   Na+ [extracellular] + phenylalanine [extracellular] + valine [cytosol] => Na+ [cytosol] + phenylalanine [cytosol] + valine [extracellular]
   Genes: V3C99_004581
   Evidence: PMID 14770309, 14770310

765. MAR05773
   Na+ [extracellular] + phenylalanine [cytosol] + valine [extracellular] => Na+ [cytosol] + phenylalanine [extracellular] + valine [cytosol]
   Genes: V3C99_004581
   Evidence: PMID 14770309, 14770310

766. MAR05689
   Na+ [extracellular] + phenylalanine [extracellular] + threonine [cytosol] => Na+ [cytosol] + phenylalanine [cytosol] + threonine [extracellular]
   Genes: V3C99_004581
   Evidence: PMID 14770309, 14770310

767. MAR05788
   Na+ [extracellular] + phenylalanine [cytosol] + threonine [extracellular] => Na+ [cytosol] + phenylalanine [extracellular] + threonine [cytosol]
   Genes: V3C99_004581
   Evidence: PMID 14770309, 14770310

768. MAR05857
   lysine [cytosol] + Na+ [extracellular] + phenylalanine [extracellular] => lysine [extracellular] + Na+ [cytosol] + phenylalanine [cytosol]
   Genes: V3C99_004581
   Evidence: PMID 14770309, 14770310

769. MAR05910
   lysine [extracellular] + serine [cytosol] => lysine [cytosol] + serine [extracellular]
   Genes: V3C99_004581 and V3C99_011790
   Evidence: PMID 14770309, 14770310

770. MAR05842
   lysine [cytosol] + Na+ [extracellular] + serine [extracellular] => lysine [extracellular] + Na+ [cytosol] + serine [cytosol]
   Genes: V3C99_004581 or V3C99_011790
   Evidence: PMID 14770309, 14770310

771. MAR05911
   lysine [extracellular] + methionine [cytosol] => lysine [cytosol] + methionine [extracellular]
   Genes: V3C99_004581 and V3C99_011790
   Evidence: PMID 14770309, 14770310

772. MAR05847
   lysine [cytosol] + methionine [extracellular] + Na+ [extracellular] => lysine [extracellular] + methionine [cytosol] + Na+ [cytosol]
   Genes: V3C99_004581
   Evidence: PMID 14770309, 14770310

773. MAR05912
   lysine [extracellular] + tryptophan [cytosol] => lysine [cytosol] + tryptophan [extracellular]
   Genes: V3C99_004581 and V3C99_011790
   Evidence: PMID 14770309, 14770310

774. MAR05852
   lysine [cytosol] + Na+ [extracellular] + tryptophan [extracellular] => lysine [extracellular] + Na+ [cytosol] + tryptophan [cytosol]
   Genes: V3C99_004581
   Evidence: PMID 14770309, 14770310

775. MAR05913
   lysine [extracellular] + phenylalanine [cytosol] => lysine [cytosol] + phenylalanine [extracellular]
   Genes: V3C99_004581 and V3C99_011790
   Evidence: PMID 14770309, 14770310

776. MAR05862
   lysine [cytosol] + Na+ [extracellular] + tyrosine [extracellular] => lysine [extracellular] + Na+ [cytosol] + tyrosine [cytosol]
   Genes: V3C99_004581
   Evidence: PMID 14770309, 14770310

777. MAR05914
   lysine [extracellular] + tyrosine [cytosol] => lysine [cytosol] + tyrosine [extracellular]
   Genes: V3C99_004581 and V3C99_011790
   Evidence: PMID 14770309, 14770310

778. MAR05877
   lysine [cytosol] + Na+ [extracellular] + proline [extracellular] => lysine [extracellular] + Na+ [cytosol] + proline [cytosol]
   Genes: V3C99_004581
   Evidence: PMID 14770309, 14770310

779. MAR05917
   lysine [extracellular] + proline [cytosol] => lysine [cytosol] + proline [extracellular]
   Genes: V3C99_004581 and V3C99_011790
   Evidence: PMID 14770309, 14770310

780. MAR05887
   lysine [cytosol] + Na+ [extracellular] + valine [extracellular] => lysine [extracellular] + Na+ [cytosol] + valine [cytosol]
   Genes: V3C99_004581
   Evidence: PMID 14770309, 14770310

781. MAR05919
   lysine [extracellular] + valine [cytosol] => lysine [cytosol] + valine [extracellular]
   Genes: V3C99_004581 and V3C99_011790
   Evidence: PMID 14770309, 14770310

782. MAR05892
   lysine [cytosol] + Na+ [extracellular] + threonine [extracellular] => lysine [extracellular] + Na+ [cytosol] + threonine [cytosol]
   Genes: V3C99_004581
   Evidence: PMID 14770309, 14770310

783. MAR05920
   lysine [extracellular] + threonine [cytosol] => lysine [cytosol] + threonine [extracellular]
   Genes: V3C99_004581 and V3C99_011790
   Evidence: PMID 14770309, 14770310

784. MAR06302
   lysine [cytosol] + ornithine [mitochondria] + H+ [inner mitochondria] => H+ [mitochondria] + lysine [mitochondria] + ornithine [cytosol]
   Genes: V3C99_002294
   Evidence: PMID 14598172

785. MAR06301
   lysine [mitochondria] + ornithine [cytosol] + H+ [inner mitochondria] => H+ [mitochondria] + lysine [cytosol] + ornithine [mitochondria]
   Genes: V3C99_002294
   Evidence: PMID 14598172

786. MAR08016
   lysine [cytosol] => lysine [peroxisome]

787. MAR08918
   lysine [cytosol] <=> lysine [nucleus]

788. MAR05105
   H+ [cytosol] + ornithine [mitochondria] => H+ [mitochondria] + ornithine [cytosol]
   Genes: V3C99_002294
   Evidence: PMID 14598172, 8132483

789. MAR05864
   Na+ [extracellular] + ornithine [cytosol] + tyrosine [extracellular] => Na+ [cytosol] + ornithine [extracellular] + tyrosine [cytosol]
   Genes: V3C99_004581
   Evidence: PMID 14770309, 14770310

790. MAR05944
   ornithine [extracellular] + tryptophan [cytosol] => ornithine [cytosol] + tryptophan [extracellular]
   Genes: V3C99_004581 and V3C99_011790
   Evidence: PMID 14770309, 14770310

791. MAR05879
   Na+ [extracellular] + ornithine [cytosol] + proline [extracellular] => Na+ [cytosol] + ornithine [extracellular] + proline [cytosol]
   Genes: V3C99_004581
   Evidence: PMID 14770309, 14770310

792. MAR05945
   ornithine [extracellular] + phenylalanine [cytosol] => ornithine [cytosol] + phenylalanine [extracellular]
   Genes: V3C99_004581 and V3C99_011790
   Evidence: PMID 14770309, 14770310

793. MAR05889
   Na+ [extracellular] + ornithine [cytosol] + valine [extracellular] => Na+ [cytosol] + ornithine [extracellular] + valine [cytosol]
   Genes: V3C99_004581
   Evidence: PMID 14770309, 14770310

794. MAR05946
   ornithine [extracellular] + tyrosine [cytosol] => ornithine [cytosol] + tyrosine [extracellular]
   Genes: V3C99_004581 and V3C99_011790
   Evidence: PMID 14770309, 14770310

795. MAR05894
   Na+ [extracellular] + ornithine [cytosol] + threonine [extracellular] => Na+ [cytosol] + ornithine [extracellular] + threonine [cytosol]
   Genes: V3C99_004581
   Evidence: PMID 14770309, 14770310

796. MAR05949
   ornithine [extracellular] + proline [cytosol] => ornithine [cytosol] + proline [extracellular]
   Genes: V3C99_004581 and V3C99_011790
   Evidence: PMID 14770309, 14770310

797. MAR05527
   proline [cytosol] + tryptophan [extracellular] <=> proline [extracellular] + tryptophan [cytosol]
   Genes: V3C99_007156
   Evidence: PMID 14770309, 14770310

798. MAR05544
   proline [cytosol] + tyrosine [extracellular] <=> proline [extracellular] + tyrosine [cytosol]
   Genes: V3C99_007156
   Evidence: PMID 14770309, 14770310

799. MAR05564
   proline [cytosol] + valine [extracellular] <=> proline [extracellular] + valine [cytosol]
   Genes: V3C99_007156
   Evidence: PMID 14770309, 14770310

800. MAR05565
   proline [cytosol] + threonine [extracellular] <=> proline [extracellular] + threonine [cytosol]
   Genes: V3C99_007156
   Evidence: PMID 14770309, 14770310

801. MAR05740
   Na+ [extracellular] + proline [extracellular] + serine [cytosol] => Na+ [cytosol] + proline [cytosol] + serine [extracellular]
   Genes: V3C99_004581
   Evidence: PMID 14770309, 14770310

802. MAR05641
   Na+ [extracellular] + proline [cytosol] + serine [extracellular] => Na+ [cytosol] + proline [extracellular] + serine [cytosol]
   Genes: V3C99_004581 or V3C99_007156
   Evidence: PMID 14770309, 14770310

803. MAR05741
   methionine [cytosol] + Na+ [extracellular] + proline [extracellular] => methionine [extracellular] + Na+ [cytosol] + proline [cytosol]
   Genes: V3C99_004581
   Evidence: PMID 14770309, 14770310

804. MAR05656
   methionine [extracellular] + Na+ [extracellular] + proline [cytosol] => methionine [cytosol] + Na+ [cytosol] + proline [extracellular]
   Genes: V3C99_004581 or V3C99_007156
   Evidence: PMID 14770309, 14770310

805. MAR05771
   methionine [cytosol] + Na+ [extracellular] + valine [extracellular] => methionine [extracellular] + Na+ [cytosol] + valine [cytosol]
   Genes: V3C99_004581
   Evidence: PMID 14770309, 14770310

806. MAR05658
   methionine [extracellular] + Na+ [extracellular] + valine [cytosol] => methionine [cytosol] + Na+ [cytosol] + valine [extracellular]
   Genes: V3C99_004581 or V3C99_007156
   Evidence: PMID 14770309, 14770310

807. MAR05786
   methionine [cytosol] + Na+ [extracellular] + threonine [extracellular] => methionine [extracellular] + Na+ [cytosol] + threonine [cytosol]
   Genes: V3C99_004581
   Evidence: PMID 14770309, 14770310

808. MAR05659
   methionine [extracellular] + Na+ [extracellular] + threonine [cytosol] => methionine [cytosol] + Na+ [cytosol] + threonine [extracellular]
   Genes: V3C99_004581 or V3C99_007156
   Evidence: PMID 14770309, 14770310

809. MAR05112
   methionine [cytosol] => methionine [mitochondria]
   Evidence: PMID 911815, 12930836, 16288981

810. MAR05091
   threonine [extracellular] => threonine [cytosol]
   Genes: V3C99_004581 or V3C99_007156 or V3C99_011188
   Evidence: PMID 12930836, 16288981, 911815, 10049700, 10574970, 11389679, 11557028, 11564694, 12824232, 14574404

811. MAR05509
   serine [cytosol] + threonine [extracellular] <=> serine [extracellular] + threonine [cytosol]
   Genes: V3C99_007156
   Evidence: PMID 14770309, 14770310

812. MAR05079
   serine [extracellular] => serine [cytosol]
   Genes: V3C99_004581 or V3C99_007156 or V3C99_011188
   Evidence: PMID 12930836, 16288981, 911815, 10049700, 10574970, 11389679, 11557028, 11564694, 12824232, 14574404

813. MAR05501
   serine [cytosol] + tryptophan [extracellular] <=> serine [extracellular] + tryptophan [cytosol]
   Genes: V3C99_007156
   Evidence: PMID 14770309, 14770310

814. MAR05503
   serine [cytosol] + tyrosine [extracellular] <=> serine [extracellular] + tyrosine [cytosol]
   Genes: V3C99_007156
   Evidence: PMID 14770309, 14770310

815. MAR05508
   serine [cytosol] + valine [extracellular] <=> serine [extracellular] + valine [cytosol]
   Genes: V3C99_007156
   Evidence: PMID 14770309, 14770310

816. MAR05636
   Na+ [extracellular] + serine [extracellular] + tryptophan [cytosol] => Na+ [cytosol] + serine [cytosol] + tryptophan [extracellular]
   Genes: V3C99_004581 or V3C99_007156
   Evidence: PMID 14770309, 14770310

817. MAR05665
   Na+ [extracellular] + serine [cytosol] + tryptophan [extracellular] => Na+ [cytosol] + serine [extracellular] + tryptophan [cytosol]
   Genes: V3C99_004581 or V3C99_007156
   Evidence: PMID 14770309, 14770310

818. MAR05638
   Na+ [extracellular] + serine [extracellular] + tyrosine [cytosol] => Na+ [cytosol] + serine [cytosol] + tyrosine [extracellular]
   Genes: V3C99_004581 or V3C99_007156
   Evidence: PMID 14770309, 14770310

819. MAR05695
   Na+ [extracellular] + serine [cytosol] + tyrosine [extracellular] => Na+ [cytosol] + serine [extracellular] + tyrosine [cytosol]
   Genes: V3C99_004581
   Evidence: PMID 14770309, 14770310

820. MAR05643
   Na+ [extracellular] + serine [extracellular] + valine [cytosol] => Na+ [cytosol] + serine [cytosol] + valine [extracellular]
   Genes: V3C99_004581 or V3C99_007156
   Evidence: PMID 14770309, 14770310

821. MAR05770
   Na+ [extracellular] + serine [cytosol] + valine [extracellular] => Na+ [cytosol] + serine [extracellular] + valine [cytosol]
   Genes: V3C99_004581
   Evidence: PMID 14770309, 14770310

822. MAR05644
   Na+ [extracellular] + serine [extracellular] + threonine [cytosol] => Na+ [cytosol] + serine [cytosol] + threonine [extracellular]
   Genes: V3C99_002698 or V3C99_004581 or V3C99_013499
   Evidence: PMID 14770309, 14770310

823. MAR05785
   Na+ [extracellular] + serine [cytosol] + threonine [extracellular] => Na+ [cytosol] + serine [extracellular] + threonine [cytosol]
   Genes: V3C99_002698 or V3C99_004581 or V3C99_013499
   Evidence: PMID 14770309, 14770310

824. MAR06375
   Na+ [extracellular] + serine [extracellular] => Na+ [cytosol] + serine [cytosol]
   Genes: V3C99_017463
   Evidence: PMID 12845534, 10823827, 11452978, 15632147

825. MAR08687
   cystine [extracellular] + serine [cytosol] => cystine [cytosol] + serine [extracellular]
   Genes: V3C99_004581 and V3C99_011790

826. Serine Transport by B0At3
   chloride [extracellular] + Na+ [extracellular] + serine [extracellular] => chloride [cytosol] + Na+ [cytosol] + serine [cytosol]
   Genes: V3C99_017463

827. MAR05114
   serine [cytosol] => serine [mitochondria]
   Genes: V3C99_012971
   Evidence: PMID 30442778

828. MAR04468
   serine [cytosol] <=> serine [peroxisome]

829. MAR05530
   threonine [cytosol] + tryptophan [extracellular] <=> threonine [extracellular] + tryptophan [cytosol]
   Genes: V3C99_007156
   Evidence: PMID 14770309, 14770310

830. MAR05326
   Na+ [extracellular] + threonine [extracellular] => Na+ [cytosol] + threonine [cytosol]
   Genes: V3C99_017463
   Evidence: PMID 12845534, 10823827, 11452978, 15632147

831. MAR05547
   threonine [cytosol] + tyrosine [extracellular] <=> threonine [extracellular] + tyrosine [cytosol]
   Genes: V3C99_004763 or V3C99_007156
   Evidence: PMID 14770309, 14770310

832. MAR05572
   threonine [cytosol] + valine [extracellular] <=> threonine [extracellular] + valine [cytosol]
   Genes: V3C99_007156
   Evidence: PMID 14770309, 14770310

833. MAR05787
   Na+ [extracellular] + threonine [extracellular] + tryptophan [cytosol] => Na+ [cytosol] + threonine [cytosol] + tryptophan [extracellular]
   Genes: V3C99_004581
   Evidence: PMID 14770309, 14770310

834. MAR05674
   Na+ [extracellular] + threonine [cytosol] + tryptophan [extracellular] => Na+ [cytosol] + threonine [extracellular] + tryptophan [cytosol]
   Genes: V3C99_004581 or V3C99_007156
   Evidence: PMID 14770309, 14770310

835. MAR05789
   Na+ [extracellular] + threonine [extracellular] + tyrosine [cytosol] => Na+ [cytosol] + threonine [cytosol] + tyrosine [extracellular]
   Genes: V3C99_004581
   Evidence: PMID 14770309, 14770310

836. MAR05704
   Na+ [extracellular] + threonine [cytosol] + tyrosine [extracellular] => Na+ [cytosol] + threonine [extracellular] + tyrosine [cytosol]
   Genes: V3C99_004581
   Evidence: PMID 14770309, 14770310

837. MAR05792
   Na+ [extracellular] + proline [cytosol] + threonine [extracellular] => Na+ [cytosol] + proline [extracellular] + threonine [cytosol]
   Genes: V3C99_004581
   Evidence: PMID 14770309, 14770310

838. MAR05742
   Na+ [extracellular] + proline [extracellular] + tryptophan [cytosol] => Na+ [cytosol] + proline [cytosol] + tryptophan [extracellular]
   Genes: V3C99_004581
   Evidence: PMID 14770309, 14770310

839. MAR05671
   Na+ [extracellular] + proline [cytosol] + tryptophan [extracellular] => Na+ [cytosol] + proline [extracellular] + tryptophan [cytosol]
   Genes: V3C99_004581 or V3C99_007156
   Evidence: PMID 14770309, 14770310

840. MAR05744
   Na+ [extracellular] + proline [extracellular] + tyrosine [cytosol] => Na+ [cytosol] + proline [cytosol] + tyrosine [extracellular]
   Genes: V3C99_004581
   Evidence: PMID 14770309, 14770310

841. MAR05701
   Na+ [extracellular] + proline [cytosol] + tyrosine [extracellular] => Na+ [cytosol] + proline [extracellular] + tyrosine [cytosol]
   Genes: V3C99_004581
   Evidence: PMID 14770309, 14770310

842. MAR05748
   Na+ [extracellular] + proline [extracellular] + valine [cytosol] => Na+ [cytosol] + proline [cytosol] + valine [extracellular]
   Genes: V3C99_004581
   Evidence: PMID 14770309, 14770310

843. MAR05777
   Na+ [extracellular] + proline [cytosol] + valine [extracellular] => Na+ [cytosol] + proline [extracellular] + valine [cytosol]
   Genes: V3C99_004581
   Evidence: PMID 14770309, 14770310

844. MAR05749
   Na+ [extracellular] + proline [extracellular] + threonine [cytosol] => Na+ [cytosol] + proline [cytosol] + threonine [extracellular]
   Genes: V3C99_004581
   Evidence: PMID 14770309, 14770310

845. MAR04963
   glutamate [mitochondria] + proline [cytosol] => glutamate [cytosol] + proline [mitochondria]
   Evidence: PMID 11004451, 8898903

846. MAR04931
   cystine [extracellular] + glutamate [cytosol] => cystine [cytosol] + glutamate [extracellular]
   Genes: V3C99_004581
   Evidence: PMID 14770309, 14770310

847. MAR04932
   glutamate [extracellular] + H+ [extracellular] + K+ [cytosol] + 3 Na+ [extracellular] => glutamate [cytosol] + H+ [cytosol] + K+ [extracellular] + 3 Na+ [cytosol]
   Genes: V3C99_011106
   Evidence: PMID 14530974

848. MAR03825
   aspartate [mitochondria] + glutamate [cytosol] + H+ [inner mitochondria] => aspartate [cytosol] + glutamate [mitochondria] + H+ [mitochondria]
   Genes: V3C99_011053
   Evidence: PMID 14598172, 18406340

849. MAR09737
   aspartate [cytosol] => aspartate [extracellular]

850. MAR05328
   aspartate [extracellular] + Na+ [extracellular] => aspartate [cytosol] + Na+ [cytosol]
   Genes: V3C99_009636 or V3C99_011106
   Evidence: PMID 10823827

851. MAR03863
   3-sulfinoalanine [cytosol] + aspartate [mitochondria] <=> 3-sulfinoalanine [mitochondria] + aspartate [cytosol]
   Genes: V3C99_011053

852. MAR03864
   3-sulfinoalanine [mitochondria] + glutamate [cytosol] + H+ [inner mitochondria] => 3-sulfinoalanine [cytosol] + glutamate [mitochondria] + H+ [mitochondria]
   Genes: V3C99_011053

853. MAR05447
   aspartate [extracellular] + H+ [extracellular] + K+ [cytosol] + 3 Na+ [extracellular] => aspartate [cytosol] + H+ [cytosol] + K+ [extracellular] + 3 Na+ [cytosol]
   Genes: V3C99_011106
   Evidence: PMID 14530974

854. Aspartate Intake by System Asct-1 Transporter
   aspartate [extracellular] + Na+ [extracellular] + proline [cytosol] => aspartate [cytosol] + Na+ [cytosol] + proline [extracellular]
   Genes: V3C99_002698
   Evidence: PMID 14502423, 11824937
   Note: ISBN:9780121533502 chapter 10, pages 389-391

855. Transport of L-Proline by the Apical Imino Amino Acid Transporters
   chloride [extracellular] + 2 Na+ [extracellular] + proline [extracellular] => chloride [cytosol] + 2 Na+ [cytosol] + proline [cytosol]
   Genes: V3C99_017463
   Evidence: PMID 19657969, 15632147, 18195088, 18400692

856. MAR05125
   proline [cytosol] + H+ [inner mitochondria] => H+ [mitochondria] + proline [mitochondria]
   Evidence: PMID 11004451

857. MAR05126
   proline [mitochondria] + H+ [inner mitochondria] => H+ [mitochondria] + proline [cytosol]

858. Transport of L-Proline, Mitochondrial, EC 1.5.99.8
   proline [cytosol] => proline [mitochondria]

859. Glutamate Intake by System Asct-1 Transporter
   glutamate [extracellular] + Na+ [extracellular] + proline [cytosol] => glutamate [cytosol] + Na+ [cytosol] + proline [extracellular]
   Genes: V3C99_002698
   Evidence: PMID 14502423, 11824937
   Note: ISBN:9780121533502 chapter 10, pages 389-391

860. MAR05122
   glutamate [cytosol] + H+ [cytosol] => glutamate [mitochondria] + H+ [mitochondria]
   Genes: V3C99_017147
   Evidence: PMID 14598172, 8132483

861. MAR08888
   glutamate [cytosol] <=> glutamate [endoplasmic reticulum]

862. MAR05330
   glutamate [extracellular] + Na+ [extracellular] => glutamate [cytosol] + Na+ [cytosol]
   Genes: V3C99_009636 or V3C99_011106 or V3C99_017463
   Evidence: PMID 10823827

863. Glutamate Transport by B0At3
   chloride [extracellular] + glutamate [extracellular] + Na+ [extracellular] => chloride [cytosol] + glutamate [cytosol] + Na+ [cytosol]
   Genes: V3C99_017463

864. MAR05794
   Na+ [extracellular] + threonine [extracellular] + valine [cytosol] => Na+ [cytosol] + threonine [cytosol] + valine [extracellular]
   Genes: V3C99_004581
   Evidence: PMID 14770309, 14770310

865. MAR05779
   Na+ [extracellular] + threonine [cytosol] + valine [extracellular] => Na+ [cytosol] + threonine [extracellular] + valine [cytosol]
   Genes: V3C99_004581
   Evidence: PMID 14770309, 14770310

866. MAR05089
   valine [cytosol] <=> valine [extracellular]
   Genes: V3C99_004581 or V3C99_007156 or V3C99_011188
   Evidence: PMID 12930836, 16288981, 911815, 10049700, 10574970, 11389679, 11557028, 11564694, 12824232, 14574404

867. MAR05314
   Na+ [extracellular] + valine [extracellular] => Na+ [cytosol] + valine [cytosol]
   Genes: V3C99_017463
   Evidence: PMID 12930836, 17322374

868. MAR05529
   tryptophan [cytosol] + valine [extracellular] <=> tryptophan [extracellular] + valine [cytosol]
   Genes: V3C99_007156
   Evidence: PMID 14770309, 14770310

869. MAR05080
   tryptophan [cytosol] <=> tryptophan [extracellular]
   Genes: V3C99_004581 or V3C99_007156 or V3C99_011188
   Evidence: PMID 12930836, 16288981, 911815, 10049700, 10574970, 11389679, 11557028, 11564694, 12824232, 14574404

870. MAR05317
   Na+ [extracellular] + tryptophan [extracellular] => Na+ [cytosol] + tryptophan [cytosol]
   Genes: V3C99_017463

871. MAR05524
   tryptophan [cytosol] + tyrosine [extracellular] <=> tryptophan [extracellular] + tyrosine [cytosol]
   Genes: V3C99_007156
   Evidence: PMID 14770309, 14770310

872. MAR05668
   Na+ [extracellular] + tryptophan [extracellular] + tyrosine [cytosol] => Na+ [cytosol] + tryptophan [cytosol] + tyrosine [extracellular]
   Genes: V3C99_004581 or V3C99_007156
   Evidence: PMID 14770309, 14770310

873. MAR05697
   Na+ [extracellular] + tryptophan [cytosol] + tyrosine [extracellular] => Na+ [cytosol] + tryptophan [extracellular] + tyrosine [cytosol]
   Genes: V3C99_004581
   Evidence: PMID 14770309, 14770310

874. MAR05673
   Na+ [extracellular] + tryptophan [extracellular] + valine [cytosol] => Na+ [cytosol] + tryptophan [cytosol] + valine [extracellular]
   Genes: V3C99_004581 or V3C99_007156
   Evidence: PMID 14770309, 14770310

875. MAR05772
   Na+ [extracellular] + tryptophan [cytosol] + valine [extracellular] => Na+ [cytosol] + tryptophan [extracellular] + valine [cytosol]
   Genes: V3C99_004581
   Evidence: PMID 14770309, 14770310

876. Transport of 3-Hydroxy-L-Kynurenine
   tryptophan [cytosol] + 3-hydroxy-L-kynurenine [extracellular] <=> 3-hydroxy-L-kynurenine [cytosol] + tryptophan [extracellular]
   Genes: V3C99_007156

877. Tyrptophan Transport by B0At3
   chloride [extracellular] + Na+ [extracellular] + tryptophan [extracellular] => chloride [cytosol] + Na+ [cytosol] + tryptophan [cytosol]
   Genes: V3C99_017463

878. MAR05546
   tyrosine [cytosol] + valine [extracellular] <=> tyrosine [extracellular] + valine [cytosol]
   Genes: V3C99_007156
   Evidence: PMID 14770309, 14770310

879. MAR05074
   tyrosine [cytosol] <=> tyrosine [extracellular]
   Genes: V3C99_004581 or V3C99_007156 or V3C99_011188
   Evidence: PMID 12930836, 16288981, 911815, 10049700, 10574970, 11389679, 11557028, 11564694, 12824232, 14574404

880. MAR05318
   Na+ [extracellular] + tyrosine [extracellular] => Na+ [cytosol] + tyrosine [cytosol]
   Genes: V3C99_017463

881. MAR05774
   Na+ [extracellular] + tyrosine [cytosol] + valine [extracellular] => Na+ [cytosol] + tyrosine [extracellular] + valine [cytosol]
   Genes: V3C99_004581
   Evidence: PMID 14770309, 14770310

882. MAR05703
   Na+ [extracellular] + tyrosine [extracellular] + valine [cytosol] => Na+ [cytosol] + tyrosine [cytosol] + valine [extracellular]
   Genes: V3C99_004581
   Evidence: PMID 14770309, 14770310

883. MAR05099
   tyrosine [cytosol] + H+ [inner mitochondria] => H+ [mitochondria] + tyrosine [mitochondria]
   Evidence: PMID 12930836, 16288981, 911815, 10049700, 10574970, 11389679, 11557028, 11564694, 12824232, 14574404

884. Vesicular Transport
   tyrosine [cytosol] => tyrosine [mitochondria]
   Evidence: PMID 10049700, 10574970, 11389679, 11557028, 11564694, 12824232, 12930836, 14574404, 16288981, 911815

885. Valine Transport by B0At3
   chloride [extracellular] + Na+ [extracellular] + valine [extracellular] => chloride [cytosol] + Na+ [cytosol] + valine [cytosol]
   Genes: V3C99_017463

886. MAR05951
   ornithine [extracellular] + valine [cytosol] => ornithine [cytosol] + valine [extracellular]
   Genes: V3C99_004581 and V3C99_011790
   Evidence: PMID 14770309, 14770310

887. MAR05118
   valine [cytosol] + H+ [inner mitochondria] => H+ [mitochondria] + valine [mitochondria]

888. Valine Reversible Mitochondrial Transport
   valine [cytosol] <=> valine [mitochondria]
   Evidence: PMID 11004451

889. Tyrosine Transport by B0At3
   chloride [extracellular] + Na+ [extracellular] + tyrosine [extracellular] => chloride [cytosol] + Na+ [cytosol] + tyrosine [cytosol]
   Genes: V3C99_017463

890. MAR05952
   ornithine [extracellular] + threonine [cytosol] => ornithine [cytosol] + threonine [extracellular]
   Genes: V3C99_004581 and V3C99_011790
   Evidence: PMID 14770309, 14770310

891. MAR05117
   threonine [cytosol] => threonine [mitochondria]
   Evidence: PMID 911815, 12930836, 16288981

892. Transport of Methionine by Y+Lat1 Or Y+Lat2 with Symporter of H
   arginine [cytosol] + H+ [extracellular] + methionine [extracellular] => arginine [extracellular] + H+ [cytosol] + methionine [cytosol]
   Genes: V3C99_004581
   Evidence: PMID 11546643, 18195088

893. Methionine Transport by B0At3
   chloride [extracellular] + methionine [extracellular] + Na+ [extracellular] => chloride [cytosol] + methionine [cytosol] + Na+ [cytosol]
   Genes: V3C99_017463

894. Transport of Phenylalanine by Y+Lat1 Or Y+Lat2 with Symport of H
   arginine [cytosol] + H+ [extracellular] + phenylalanine [extracellular] => arginine [extracellular] + H+ [cytosol] + phenylalanine [cytosol]
   Genes: V3C99_004581
   Evidence: PMID 11546643, 18195088

895. MAR05115
   phenylalanine [cytosol] + H+ [inner mitochondria] => H+ [mitochondria] + phenylalanine [mitochondria]

896. MAR05116
   phenylalanine [mitochondria] + H+ [inner mitochondria] => H+ [mitochondria] + phenylalanine [cytosol]

897. Transport of L-Kynurenine
   phenylalanine [cytosol] + kynurenine [extracellular] <=> kynurenine [cytosol] + phenylalanine [extracellular]
   Genes: V3C99_004581

898. Phenylalanine Transport by B0At3
   chloride [extracellular] + Na+ [extracellular] + phenylalanine [extracellular] => chloride [cytosol] + Na+ [cytosol] + phenylalanine [cytosol]
   Genes: V3C99_017463

899. MAR06321
   H+ [cytosol] + lysine [mitochondria] => H+ [mitochondria] + lysine [cytosol]
   Genes: V3C99_002294
   Evidence: PMID 14598172, 8132483

900. Hydrolysis of Leucylleucine
   H2O + Leucylleucine <=> 2 leucine  (cytosol)
   Genes: V3C99_014572
   Evidence: PMID 1908238, 1931152

901. MAR06325
   histidine [cytosol] + H+ [inner mitochondria] => H+ [mitochondria] + histidine [mitochondria]
   Genes: V3C99_002294

902. MAR06326
   histidine [mitochondria] + H+ [inner mitochondria] => H+ [mitochondria] + histidine [cytosol]
   Genes: V3C99_002294
   Evidence: PMID 14598172, 8132483

903. MAR06379
   homoserine [extracellular] + Na+ [extracellular] => homoserine [cytosol] + Na+ [cytosol]
   Genes: V3C99_011188
   Evidence: PMID 12845534, 10823827, 11452978, 15632147

904. Transport of L-Homoserine, Mitochondrial
   homoserine [mitochondria] <=> homoserine [cytosol]

905. MAR06383
   H+ [cytosol] + homoserine [extracellular] + Na+ [extracellular] => H+ [extracellular] + homoserine [cytosol] + Na+ [cytosol]
   Genes: V3C99_011188
   Evidence: PMID 12845534

906. MAR05101
   glutamine [cytosol] + H+ [inner mitochondria] => glutamine [mitochondria] + H+ [mitochondria]
   Evidence: PMID 11004451, 2015813

907. MAR05102
   glutamine [mitochondria] + H+ [inner mitochondria] => glutamine [cytosol] + H+ [mitochondria]

908. L-Glutamine Transport via Electroneutral Transporter
   glutamine [cytosol] => glutamine [mitochondria]

909. Diffusion of Putriscine into the Endothelial Cells
   putrescine [extracellular] <=> putrescine [cytosol]
   Evidence: PMID 9505881, 11564949

910. MAR04959
   putrescine [cytosol] <=> putrescine [mitochondria]
   Evidence: PMID 1526979

911. Transport of Trans-4-Hydroxy-L-Proline
   trans-4-hydroxy-L-proline [extracellular] <=> trans-4-hydroxy-L-proline [mitochondria]

912. Transport of Guanidinoacetic Acid
   chloride [extracellular] + 2 Na+ [extracellular] + guanidinoacetate [extracellular] => chloride [cytosol] + guanidinoacetate [cytosol] + 2 Na+ [cytosol]

913. Transport of Guanidinoacetic Acid
   guanidinoacetate [extracellular] <=> guanidinoacetate [cytosol]

914. MAR07637
   2 ATP [cytosol] + 2 H2O [cytosol] + 3 noradrenaline [cytosol] => 2 ADP [cytosol] + 2 H+ [cytosol] + 3 noradrenaline [extracellular] + 2 Pi [cytosol]
   Genes: V3C99_017761

915. MAR06242
   2 Na+ [extracellular] + noradrenaline [extracellular] => 2 Na+ [cytosol] + noradrenaline [cytosol]
   Genes: V3C99_006008

916. Secretion of Noradrenaline  via Secretory Vesicle (ATP Driven), EC 2.7.7.18
   ATP [cytosol] + H2O [cytosol] + noradrenaline [cytosol] => ADP [cytosol] + H+ [cytosol] + noradrenaline [extracellular] + Pi [cytosol]
   Genes: V3C99_017761
   Evidence: PMID 12827358, 15383652

917. MAR09615
   Na+ [extracellular] + noradrenaline [extracellular] => Na+ [cytosol] + noradrenaline [cytosol]
   Genes: V3C99_006008

918. MAR01861
   2 ATP [peroxisome] + 2 H2O [peroxisome] + taurochenodeoxycholate [peroxisome] => 2 ADP [peroxisome] + 2 H+ [peroxisome] + 2 Pi [peroxisome] + taurochenodeoxycholate [extracellular]
   Evidence: PMID 15297262, 17416343

919. Bile Acid Intracellular Transport, EC 4.2.1.17
   taurochenodeoxycholate [extracellular] <=> taurochenodeoxycholate [cytosol]

920. Bile Acid Intracellular Transport
   taurochenodeoxycholate [peroxisome] <=> taurochenodeoxycholate [cytosol]

921. NADPH:NAD+ oxidoreductase, EC 1.6.1.1, 1.6.1.2
   NADH [mitochondria] + NADP+ [mitochondria] + H+ [inner mitochondria] => H+ [mitochondria] + NAD+ [mitochondria] + NADPH [mitochondria]
   Genes: V3C99_017362
   Evidence: PMID 10216162, 12223207

922. MAR09586
   Mg2+ [extracellular] => Mg2+ [cytosol]
   Genes: V3C99_008535

923. MAR00004
   1-acylglycerol-chylomicron pool [extracellular] => 1-acylglycerol-chylomicron pool [cytosol]

924. MAR00009
   1-acylglycerol-VLDL pool [extracellular] => 1-acylglycerol-VLDL pool [cytosol]

925. MAR00015
   NEFA blood pool in => 0.0048 (10Z)-heptadecenoic acid + 0.0016 (11Z,14Z)-eicosadienoic acid + 0.0016 (11Z,14Z,17Z)-eicosatrienoic acid + 0.0001 (13Z)-eicosenoic acid + 0.0001 (13Z)-octadecenoic acid + 0.0001 (13Z,16Z)-docosadienoic acid + 0.0001 (4Z,7Z,10Z,13Z,16Z)-DPA + 0.0001 (6Z,9Z)-octadecadienoic acid + 0.0001 (6Z,9Z,12Z,15Z,18Z)-TPA + 0.0001 (6Z,9Z,12Z,15Z,18Z,21Z)-THA + 0.0001 (7Z)-octadecenoic acid + 0.0001 (7Z)-tetradecenoic acid + 0.0001 (9E)-tetradecenoic acid + 0.0001 (9Z,12Z,15Z,18Z)-TTA + 0.0001 (9Z,12Z,15Z,18Z,21Z)-TPA + 0.0001 10,13,16,19-docosatetraenoic acid + 0.0001 10,13,16-docosatriynoic acid + 0.0001 12,15,18,21-tetracosatetraenoic acid + 0.0001 13,16,19-docosatrienoic acid + 0.0001 7-palmitoleic acid + 0.0001 8,11-eicosadienoic acid + 0.0001 9-eicosenoic acid + 0.0001 9-heptadecylenic acid + 0.0017 adrenic acid + 0.0137 arachidonate + 0.0007 behenic acid + 0.0005 cerotic acid + 0.0001 cis-cetoleic acid + 0.0002 cis-erucic acid + 0.0001 cis-gondoic acid + 0.0001 cis-vaccenic acid + 0.0046 DHA + 0.0025 dihomo-gamma-linolenate + 0.0019 DPA + 0.0011 eicosanoate + 0.0001 elaidate + 0.002 EPA + 0.0048 gamma-linolenate + 0.0001 heneicosanoic acid + 0.0034 lauric acid + 0.0012 lignocerate + 0.071 linoleate + 0.0005 linolenate + 0.0056 margaric acid + 0.0005 mead acid + 0.0283 myristic acid + 0.0003 nervonic acid + 0.0001 nonadecylic acid + 0.3746 oleate + 0.0001 omega-3-arachidonic acid + 0.2949 palmitate + 0.0686 palmitolate + 0.003 pentadecylic acid + 0.0001 physeteric acid + 0.1031 stearate + 0.0001 stearidonic acid + 0.0002 tricosanoic acid + 0.0001 tridecylic acid + 0.0001 ximenic acid  (extracellular)

926. MAR00016
   0.0001 (10Z)-heptadecenoic acid + 0.0023 (11Z,14Z)-eicosadienoic acid + 0.0003 (11Z,14Z,17Z)-eicosatrienoic acid + 0.0002 (13Z)-eicosenoic acid + 0.003 (13Z)-octadecenoic acid + 0.0001 (13Z,16Z)-docosadienoic acid + 0.0001 (4Z,7Z,10Z,13Z,16Z)-DPA + 0.0001 (6Z,9Z)-octadecadienoic acid + 0.0001 (6Z,9Z,12Z,15Z,18Z)-TPA + 0.0001 (6Z,9Z,12Z,15Z,18Z,21Z)-THA + 0.0001 (7Z)-octadecenoic acid + 0.0004 (7Z)-tetradecenoic acid + 0.0023 (9E)-tetradecenoic acid + 0.0001 (9Z,12Z,15Z,18Z)-TTA + 0.0001 (9Z,12Z,15Z,18Z,21Z)-TPA + 0.0001 10,13,16,19-docosatetraenoic acid + 0.0001 10,13,16-docosatriynoic acid + 0.0001 12,15,18,21-tetracosatetraenoic acid + 0.0001 13,16,19-docosatrienoic acid + 0.0045 7-palmitoleic acid + 0.0002 8,11-eicosadienoic acid + 0.001 9-eicosenoic acid + 0.0037 9-heptadecylenic acid + 0.0008 adrenic acid + 0.0051 arachidonate + 0.0002 behenic acid + 0.0001 cerotic acid + 0.0001 cis-cetoleic acid + 0.0002 cis-erucic acid + 0.0046 cis-gondoic acid + 0.0204 cis-vaccenic acid + 0.0012 DHA + 0.0021 dihomo-gamma-linolenate + 0.0009 DPA + 0.0009 eicosanoate + 0.0001 elaidate + 0.0009 EPA + 0.0005 gamma-linolenate + 0.0001 heneicosanoic acid + 0.0061 lauric acid + 0.0001 lignocerate + 0.1573 linoleate + 0.0073 linolenate + 0.0001 margaric acid + 0.0001 mead acid + 0.035 myristic acid + 0.0001 nervonic acid + 0.0001 nonadecylic acid + 0.383 oleate + 0.0004 omega-3-arachidonic acid + 0.2478 palmitate + 0.0395 palmitolate + 0.0039 pentadecylic acid + 0.0001 physeteric acid + 0.0613 stearate + 0.0001 stearidonic acid + 0.0001 tricosanoic acid + 0.0001 tridecylic acid + 0.0001 ximenic acid => NEFA blood pool out  (extracellular)

927. MAR00240
   (10Z)-heptadecenoic acid [extracellular] => (10Z)-heptadecenoic acid [cytosol]
   Genes: V3C99_008969 or V3C99_016952

928. MAR00428
   (11Z,14Z)-eicosadienoic acid [extracellular] => (11Z,14Z)-eicosadienoic acid [cytosol]
   Genes: V3C99_008969 or V3C99_016952

929. MAR00380
   (11Z,14Z,17Z)-eicosatrienoic acid [extracellular] => (11Z,14Z,17Z)-eicosatrienoic acid [cytosol]
   Genes: V3C99_008969 or V3C99_016952

930. MAR00288
   (13Z)-eicosenoic acid [extracellular] => (13Z)-eicosenoic acid [cytosol]
   Genes: V3C99_008969 or V3C99_016952

931. MAR00254
   (13Z)-octadecenoic acid [extracellular] => (13Z)-octadecenoic acid [cytosol]
   Genes: V3C99_008969 or V3C99_016952

932. MAR00432
   (13Z,16Z)-docosadienoic acid [extracellular] => (13Z,16Z)-docosadienoic acid [cytosol]
   Genes: V3C99_008969 or V3C99_016952

933. MAR00424
   (4Z,7Z,10Z,13Z,16Z)-DPA [extracellular] => (4Z,7Z,10Z,13Z,16Z)-DPA [cytosol]
   Genes: V3C99_008969 or V3C99_016952

934. MAR00274
   (6Z,9Z)-octadecadienoic acid [extracellular] => (6Z,9Z)-octadecadienoic acid [cytosol]
   Genes: V3C99_008969 or V3C99_016952

935. MAR00420
   (6Z,9Z,12Z,15Z,18Z)-TPA [extracellular] => (6Z,9Z,12Z,15Z,18Z)-TPA [cytosol]
   Genes: V3C99_008969 or V3C99_016952

936. MAR00372
   (6Z,9Z,12Z,15Z,18Z,21Z)-THA [extracellular] => (6Z,9Z,12Z,15Z,18Z,21Z)-THA [cytosol]
   Genes: V3C99_008969 or V3C99_016952

937. MAR00270
   (7Z)-octadecenoic acid [extracellular] => (7Z)-octadecenoic acid [cytosol]
   Genes: V3C99_008969 or V3C99_016952

938. MAR00203
   (7Z)-tetradecenoic acid [extracellular] => (7Z)-tetradecenoic acid [cytosol]
   Genes: V3C99_008969 or V3C99_016952

939. MAR00199
   (9E)-tetradecenoic acid [extracellular] => (9E)-tetradecenoic acid [cytosol]
   Genes: V3C99_008969 or V3C99_016952

940. MAR00416
   (9Z,12Z,15Z,18Z)-TTA [extracellular] => (9Z,12Z,15Z,18Z)-TTA [cytosol]
   Genes: V3C99_008969 or V3C99_016952

941. MAR00368
   (9Z,12Z,15Z,18Z,21Z)-TPA [extracellular] => (9Z,12Z,15Z,18Z,21Z)-TPA [cytosol]
   Genes: V3C99_008969 or V3C99_016952

942. MAR00388
   10,13,16,19-docosatetraenoic acid [extracellular] => 10,13,16,19-docosatetraenoic acid [cytosol]
   Genes: V3C99_008969 or V3C99_016952

943. MAR00436
   10,13,16-docosatriynoic acid [extracellular] => 10,13,16-docosatriynoic acid [cytosol]
   Genes: V3C99_008969 or V3C99_016952

944. MAR00392
   12,15,18,21-tetracosatetraenoic acid [extracellular] => 12,15,18,21-tetracosatetraenoic acid [cytosol]
   Genes: V3C99_008969 or V3C99_016952

945. MAR00384
   13,16,19-docosatrienoic acid [extracellular] => 13,16,19-docosatrienoic acid [cytosol]
   Genes: V3C99_008969 or V3C99_016952